Pathway: Galactose metabolism - Paraburkholderia sp. SOS3
KEGG pathway para00052
Organism: Paraburkholderia sp. SOS3 (Prokaryotes > Bacteria > Betaproteobacteria > Paraburkholderia)
Derived from the reference map by orthology, which does not show that the pathway is active here.
Only part of this genome's gene assignments is listed here.
Class: Metabolism > Carbohydrate metabolism

Galactonate degradation, De Ley-Doudoroff pathway, galactonate => glycerate-3P (module M00552, complete in this genome)
1. D-Galactonate => 2-Dehydro-3-deoxy-D-galactonate. D-Galactonate <=> 2-Dehydro-3-deoxy-D-galactonate + H2O (R03033, EC 4.2.1.6). Catalysed by galactonate dehydratase: BTO02_03280.
2. 2-Dehydro-3-deoxy-D-galactonate => 2-Dehydro-3-deoxy-6-phospho-D-galactonate. ATP + 2-Dehydro-3-deoxy-D-galactonate <=> ADP + 2-Dehydro-3-deoxy-6-phospho-D-galactonate (R03387, EC 2.7.1.58). Catalysed by 2-dehydro-3-deoxygalactonokinase: BTO02_18020.
3. 2-Dehydro-3-deoxy-6-phospho-D-galactonate => D-Glyceraldehyde 3-phosphate. 2-Dehydro-3-deoxy-6-phospho-D-galactonate <=> Pyruvate + D-Glyceraldehyde 3-phosphate (R01064, EC 4.1.2.21). Catalysed by 2-dehydro-3-deoxyphosphogalactonate aldolase: BTO02_18015.
4. D-Glyceraldehyde 3-phosphate => 3-Phospho-D-glyceroyl phosphate. D-Glyceraldehyde 3-phosphate + Orthophosphate + NAD+ <=> 3-Phospho-D-glyceroyl phosphate + NADH + H+ (R01061, EC 1.2.1.12). Catalysed by glyceraldehyde 3-phosphate dehydrogenase (phosphorylating): BTO02_17920.
5. 3-Phospho-D-glyceroyl phosphate => 3-Phospho-D-glycerate. ATP + 3-Phospho-D-glycerate <=> ADP + 3-Phospho-D-glyceroyl phosphate (R01512, EC 2.7.2.3). Catalysed by phosphoglycerate kinase: BTO02_03505.

Galactose degradation, Leloir pathway, galactose => alpha-D-glucose-1P (module M00632, partly present)
1. D-Galactose <=> alpha-D-Galactose (R10619, EC 5.1.3.3). Catalysed by aldose 1-epimerase: BTO02_16750, BTO02_17985, BTO02_22980.
2. alpha-D-Galactose => alpha-D-Galactose 1-phosphate. Reaction R01092.
3. alpha-D-Galactose 1-phosphate + UDP-glucose <=> UDP-alpha-D-galactose + D-Glucose 1-phosphate. Reaction R00955.
4. UDP-alpha-D-galactose <=> UDP-glucose. UDP-glucose <=> UDP-alpha-D-galactose (R00291, EC 5.1.3.2). Catalysed by UDP-glucose 4-epimerase: BTO02_07210.

Further reactions
- Galactitol => D-Tagatose. Galactitol + NAD+ <=> D-Tagatose + NADH + H+ (R02928, EC 1.1.1.16). Catalysed by galactitol 2-dehydrogenase / sorbitol dehydrogenase: BTO02_03645.
- D-Tagatose 6-phosphate <=> D-Tagatose 1,6-bisphosphate. D-Tagatose 6-phosphate + ATP <=> D-Tagatose 1,6-bisphosphate + ADP (R03236, EC 2.7.1.11). Catalysed by 6-phosphofructokinase 2: BTO02_28595.
- D-Tagatose 6-phosphate <=> D-Tagatose 1,6-bisphosphate. CTP + D-Tagatose 6-phosphate <=> CDP + D-Tagatose 1,6-bisphosphate (R03237, EC 2.7.1.11). Catalysed by 6-phosphofructokinase 2: BTO02_28595.
- D-Tagatose 6-phosphate <=> D-Tagatose 1,6-bisphosphate. UTP + D-Tagatose 6-phosphate <=> UDP + D-Tagatose 1,6-bisphosphate (R03238, EC 2.7.1.11). Catalysed by 6-phosphofructokinase 2: BTO02_28595.
- D-Tagatose 6-phosphate <=> D-Tagatose 1,6-bisphosphate. ITP + D-Tagatose 6-phosphate <=> IDP + D-Tagatose 1,6-bisphosphate (R03239, EC 2.7.1.11). Catalysed by 6-phosphofructokinase 2: BTO02_28595.
- Lactose => alpha-D-Glucose + D-Galactose. Lactose + H2O <=> alpha-D-Glucose + D-Galactose (R01678, EC 3.2.1.23). Catalysed by beta-galactosidase: BTO02_30470.
- alpha-D-Glucose <=> alpha-D-Glucose 6-phosphate. ATP + alpha-D-Glucose <=> ADP + alpha-D-Glucose 6-phosphate (R01786, EC 2.7.1.2). Catalysed by glucokinase: BTO02_05230.
- Galactan => D-Galactose. Galactan + H2O <=> D-Galactose + Galactan (R01105, EC 3.2.1.23). Catalysed by beta-galactosidase: BTO02_30470; beta-galactosidase: BTO02_16785, BTO02_31420.
- D-Glucose 1-phosphate <=> UDP-glucose. UTP + D-Glucose 1-phosphate <=> Diphosphate + UDP-glucose (R00289, EC 2.7.7.9). Catalysed by UTP--glucose-1-phosphate uridylyltransferase: BTO02_11900, BTO02_14705, BTO02_23260.
- D-Glucose 1-phosphate <=> alpha-D-Glucose 6-phosphate (R00959, EC 5.4.2.2). Catalysed by phosphomannomutase / phosphoglucomutase: BTO02_07230.

Modules complete in this genome
- Galactonate degradation, De Ley-Doudoroff pathway, galactonate => glycerate-3P (M00552)
